Organism: Burkholderia mallei ATCC 23344. Proteins placed by automatic annotation (unreviewed entries).

Sub-pathway: L-leucine from 3-methyl-2-oxobutanoate
Step 1 of 4: 2-isopropylmalate synthase (EC 2.3.3.13). Genes: leuA (BMA3135, A0A0H2WFI0)
  3-methyl-2-oxobutanoate + acetyl-CoA + H2O = (2S)-2-isopropylmalate + CoA + H(+) [RHEA:21524]
Step 4 of 4: branched-chain-amino-acid transaminase (EC 2.6.1.42). Genes: ilvE (BMA0293, A0A0H2WHR9)
  L-leucine + 2-oxoglutarate = 4-methyl-2-oxopentanoate + L-glutamate [RHEA:18321]
  L-valine + 2-oxoglutarate = 3-methyl-2-oxobutanoate + L-glutamate [RHEA:24813]
  L-isoleucine + 2-oxoglutarate = (S)-3-methyl-2-oxopentanoate + L-glutamate [RHEA:24801]

Pathway: L-leucine biosynthesis (amino-acid biosynthesis) in Burkholderia mallei ATCC 23344.
